Pathway: Exopolysaccharide biosynthesis - Streptomyces venezuelae
KEGG pathway sve00543
Organism: Streptomyces venezuelae (Prokaryotes > Bacteria > Actinomycetota > Streptomyces)
Projected from a reference pathway through KEGG orthologs, so not all of it need apply to this organism.
Class: Metabolism > Glycan biosynthesis and metabolism

[Genes]
  SVEN_5017: Undecaprenyl-phosphate N-acetylglucosaminyl 1-phosphate transferase [K02851; EC 2.7.8.33, 2.7.8.35]
